AGORA2 Acutalibacter muris KB18: Pyrimidine synthesis
Organism: Acutalibacter muris KB18
13 reactions and 19 genes.

reaction | equation | compartment | EC | gene rule | PMID
CBPS: Carbamoyl-Phosphate Synthase (Glutamine-Hydrolysing) | 2 ATP + L-glutamine + Water + Bicarbonate → 2 ADP + Carbamoyl phosphate + L-glutamate + 2 proton + hydrogenphosphate | cytosol | 6.3.5.5 | ADH66_RS13245 and ADH66_RS13250 | -
ASPCT: aspartate carbamoyltransferase | L-aspartate + Carbamoyl phosphate → N-Carbamoyl-L-aspartate + proton + hydrogenphosphate | cytosol | 2.1.3.2 | ADH66_RS01660 or ADH66_RS01650 | -
DHORTS: Dihydroorotase | (S)-dihydroorotate + Water ⇌ N-Carbamoyl-L-aspartate + proton | cytosol | 3.5.2.3 | ADH66_RS11540 or ADH66_RS08410 | -
CTPS2: CTP Synthase (Glutamine) | ATP + L-glutamine + Water + UTP → ADP + CTP + L-glutamate + 2 proton + hydrogenphosphate | cytosol | 6.3.4.2 | ADH66_RS13225 | -
DHORD2: dihydoorotic acid dehydrogenase (quinone8) | (S)-dihydroorotate + Ubiquinone-8 → Orotate + Ubiquinol-8 | cytosol | 1.3.5.2 | ADH66_RS13905 and ADH66_RS13900 | -
OROTPT: Orotidine-5-phosphate pyrophosphate phosphoribosyltransferase | Orotate + 5-Phospho-alpha-D-ribose 1-diphosphate → Orotidine 5-phosphate + Diphosphate | cytosol | 2.4.2.10 | ADH66_RS00355 | -
OMPDC: Orotidine-5-Phosphate Decarboxylase | proton + Orotidine 5-phosphate → Carbon dioxide + UMP | cytosol | 4.1.1.23 | ADH66_RS11535 | -
DHORD5: dihydroorotic acid (menaquinone-8) | (S)-dihydroorotate + Menaquinone 8 → Menaquinol 8 + Orotate | cytosol | 1.3.5.2 | ADH66_RS13900 and ADH66_RS13905 | -
TMDK2: thymidine kinase GTPThymidine | GTP + Thymidine → dTMP + GDP + proton | cytosol | 2.7.1.21 | - | -
URIK1: Uridine Kinase (ATP:Uridine) | ATP + Uridine → ADP + proton + UMP | cytosol | 2.7.1.213, 2.7.1.48 | ADH66_RS02270 or ADH66_RS02440 | -
URIK2: uridine kinase (GTP:Uridine) | GTP + Uridine → GDP + proton + UMP | cytosol | 2.7.1.48 | ADH66_RS02440 or ADH66_RS02270 | -
URIK3: uridine kinase (ITP:Uridine) | ITP(3-) + Uridine → proton + IDP(3-) + UMP | cytosol | 2.7.1.48 | ADH66_RS02270 or ADH66_RS02440 | -
YUMPS: yUMP synthetase | alpha-D-Ribose 5-phosphate + uracil ⇌ Water + Pseudouridine 5-phosphate | cytosol | 4.2.1.70 | (ADH66_RS18615 and ADH66_RS17600) or (ADH66_RS04435 and ADH66_RS02930 and unknown gene and (ADH66_RS06585 or ADH66_RS04615) and unknown genes | -